L-tryptophan biosynthesis in Aureobasidium subglaciale EXF-2481

Class: Amino-acid biosynthesis. Proteins placed by automatic annotation (unreviewed entries).

Sub-pathway: L-tryptophan from chorismate
Step 4 of 5: indole-3-glycerol-phosphate synthase (EC 4.1.1.48); phosphoribosylanthranilate isomerase (EC 5.3.1.24); anthranilate synthase (EC 4.1.3.27). Genes: AUEXF2481DRAFT_600 (A0A074ZQY6)
  1-(2-carboxyphenylamino)-1-deoxy-D-ribulose 5-phosphate + H(+) = (1S,2R)-1-C-(indol-3-yl)glycerol 3-phosphate + CO2 + H2O [RHEA:23476]
  N-(5-phospho-beta-D-ribosyl)anthranilate = 1-(2-carboxyphenylamino)-1-deoxy-D-ribulose 5-phosphate [RHEA:21540]
  chorismate + L-glutamine = anthranilate + pyruvate + L-glutamate + H(+) [RHEA:21732]
Step 5 of 5: tryptophan synthase (EC 4.2.1.20). Genes: AUEXF2481DRAFT_67835 (A0A074Y5W3)
  (1S,2R)-1-C-(indol-3-yl)glycerol 3-phosphate + L-serine = D-glyceraldehyde 3-phosphate + L-tryptophan + H2O [RHEA:10532]

Not placed at a step:
Other members. Genes: AUEXF2481DRAFT_27139 (A0A074YNT5)
